Organism: Lentzea albidocapillata. Proteins placed by automatic annotation (unreviewed entries).

Sub-pathway: L-ectoine from L-aspartate 4-semialdehyde
Step 1 of 3: diaminobutyrate--2-oxoglutarate transaminase (EC 2.6.1.76). Genes: SAMN05660733_05383 (A0A1W2F920)
  L-2,4-diaminobutanoate + 2-oxoglutarate = L-aspartate 4-semialdehyde + L-glutamate [RHEA:11160]
Step 2 of 3: diaminobutyrate acetyltransferase (EC 2.3.1.178). Genes: ectA (SAMN05660733_05382, A0A1W2F944)
  L-2,4-diaminobutanoate + acetyl-CoA = (2S)-4-acetamido-2-aminobutanoate + CoA + H(+) [RHEA:16901]
Step 3 of 3: ectoine synthase (EC 4.2.1.108). Genes: SAMN05660733_00160 (A0A1W1ZQR8), ectC (SAMN05660733_05384, A0A1W2F989)
  (2S)-4-acetamido-2-aminobutanoate = L-ectoine + H2O [RHEA:17281]

Pathway: ectoine biosynthesis (amine and polyamine biosynthesis) in Lentzea albidocapillata.
